EMBL GEMs Bacillus wakoensis JCM 9140: Fatty acid activation
Organism: Bacillus wakoensis JCM 9140
3 reactions and 3 genes.
The model file names no subsystems; reactions are grouped by the subsystem or pathway that their identifiers have in BiGG, VMH, KEGG or MetaCyc, so a group may be only a fragment of its pathway.

- ATP + CoA + Hexadecanoate (n-C16:0) -> AMP + Palmitoyl-CoA (n-C16:0CoA) + Diphosphate in the cytosol. Fatty acid  CoA ligase  hexadecanoate (EC 6.2.1.3), encoded by WP_034743643.1 or WP_034745461.1 or WP_034749617.1.
- ATP + CoA + Hexadecenoate (n-C16:1) -> AMP + Hexadecenoyl-CoA (n-C16:1CoA) + Diphosphate in the cytosol. Fatty acid  CoA ligase  hexadecenoate, encoded by WP_034743643.1 or WP_034745461.1 or WP_034749617.1.
- ATP + CoA + Octadecenoate (n-C18:1) -> AMP + Octadecenoyl-CoA (n-C18:1CoA) + Diphosphate in the cytosol. Fatty acid  CoA ligase  octadecenoate, encoded by WP_034743643.1 or WP_034745461.1 or WP_034749617.1.